A KEGG organism pathway
Organism: Seriola lalandi dorsalis (Yellowtail amberjack) (Eukaryotes > Animals > Fishes > other Teleostei)
Projected from a reference pathway through KEGG orthologs, so not all of it need apply to this organism.

Reaction sequence 1:
1. Acetyl-CoA + Oxaloacetate <=> Citrate. Citrate + CoA <=> Acetyl-CoA + H2O + Oxaloacetate (R00351, EC 2.3.3.1). Catalysed by citrate synthase: cs (111661863).
2. Citrate <=> Isocitrate. Citrate <=> cis-Aconitate + H2O (R01325, EC 4.2.1.3). Catalysed by aconitate hydratase: aco2 (111646118), 111647573, aco1 (111667953). Then: Isocitrate <=> cis-Aconitate + H2O (R01900, EC 4.2.1.3). Catalysed by aconitate hydratase: aco2, 111647573, aco1. Alternatively: Citrate <=> Isocitrate (R01324, EC 4.2.1.3). Catalysed by aconitate hydratase: aco2, 111647573, aco1.
3. Isocitrate => 2-Oxoglutarate. Isocitrate + NADP+ <=> Oxalosuccinate + NADPH + H+ (R01899, EC 1.1.1.42). Catalysed by isocitrate dehydrogenase: 111659144, idh1 (111659558), idh2 (111666908). Then: Oxalosuccinate <=> 2-Oxoglutarate + CO2 (R00268, EC 1.1.1.42). Catalysed by isocitrate dehydrogenase: 111659144, idh1, idh2. Alternatively: Isocitrate + NADP+ <=> 2-Oxoglutarate + CO2 + NADPH + H+ (R00267, EC 1.1.1.42). Catalysed by isocitrate dehydrogenase: 111659144, idh1, idh2. Alternatively: Isocitrate + NAD+ <=> 2-Oxoglutarate + CO2 + NADH + H+ (R00709, EC 1.1.1.41). Catalysed by isocitrate dehydrogenase (NAD+): 111644168, 111650732, 111664213, idh3a (111666976), idh3g (111670824), idh3b (111670958).
4. 2-Oxoglutarate + Enzyme N6-(lipoyl)lysine => [Dihydrolipoyllysine-residue succinyltransferase] S-succinyldihydrolipoyllysine. 2-Oxoglutarate + Thiamin diphosphate <=> 3-Carboxy-1-hydroxypropyl-ThPP + CO2 (R00621, EC 1.2.4.2). Catalysed by 2-oxoglutarate dehydrogenase E1 component: 111647406, ogdhl (111654687), ogdhb (111659486). Then: 3-Carboxy-1-hydroxypropyl-ThPP + Enzyme N6-(lipoyl)lysine <=> [Dihydrolipoyllysine-residue succinyltransferase] S-succinyldihydrolipoyllysine + Thiamin diphosphate (R03316, EC 1.2.4.2). Catalysed by 2-oxoglutarate dehydrogenase E1 component: 111647406, ogdhl, ogdhb. Alternatively: 2-Oxoglutarate + Enzyme N6-(lipoyl)lysine <=> [Dihydrolipoyllysine-residue succinyltransferase] S-succinyldihydrolipoyllysine + CO2 (R01700, EC 1.2.4.2). Catalysed by 2-oxoglutarate dehydrogenase E1 component: 111647406, ogdhl, ogdhb.
5. [Dihydrolipoyllysine-residue succinyltransferase] S-succinyldihydrolipoyllysine <=> Succinyl-CoA + Enzyme N6-(dihydrolipoyl)lysine. Succinyl-CoA + Enzyme N6-(dihydrolipoyl)lysine <=> CoA + [Dihydrolipoyllysine-residue succinyltransferase] S-succinyldihydrolipoyllysine (R02570, EC 2.3.1.61). Catalysed by 2-oxoglutarate dehydrogenase E2 component (dihydrolipoamide succinyltransferase): 111653039, dlst (111663198).
6. Enzyme N6-(dihydrolipoyl)lysine <=> Enzyme N6-(lipoyl)lysine. Enzyme N6-(dihydrolipoyl)lysine + NAD+ <=> Enzyme N6-(lipoyl)lysine + NADH + H+ (R07618, EC 1.8.1.4). Catalysed by dihydrolipoyl dehydrogenase: dld (111650494).
7. Succinyl-CoA <=> Succinate. GTP + Succinate + CoA <=> GDP + Orthophosphate + Succinyl-CoA (R00432, EC 6.2.1.4). Catalysed by succinyl-CoA synthetase alpha subunit: suclg1 (111664065); succinyl-CoA synthetase beta subunit: sucla2 (111659540), suclg2 (111670962). Alternatively: ITP + Succinate + CoA <=> IDP + Orthophosphate + Succinyl-CoA (R00727, EC 6.2.1.4). Catalysed by succinyl-CoA synthetase alpha subunit: suclg1; succinyl-CoA synthetase beta subunit: sucla2, suclg2.
8. Succinate <=> Fumarate. Quinone + Succinate <=> Hydroquinone + Fumarate (R02164, EC 1.3.5.1). Catalysed by succinate dehydrogenase (ubiquinone) flavoprotein subunit: sdha (111658076); succinate dehydrogenase (ubiquinone) iron-sulfur subunit: 111650006, sdhb (111660804); succinate dehydrogenase (ubiquinone) cytochrome b560 subunit: sdhc (111668371); succinate dehydrogenase (ubiquinone) membrane anchor subunit: sdhdb (111671358).
9. Fumarate <=> (S)-Malate. (S)-Malate <=> Fumarate + H2O (R01082, EC 4.2.1.2). Catalysed by fumarate hydratase, class II: 111654281, 111663938, 111669497.
10. (S)-Malate <=> Oxaloacetate. (S)-Malate + NAD+ <=> Oxaloacetate + NADH + H+ (R00342, EC 1.1.1.37). Catalysed by malate dehydrogenase: 111658337, mdh1ab (111662020); malate dehydrogenase: mdh2 (111658021).

Reaction sequence 2:
1. Pyruvate + Thiamin diphosphate => 2-(alpha-Hydroxyethyl)thiamine diphosphate. Pyruvate + Thiamin diphosphate <=> 2-(alpha-Hydroxyethyl)thiamine diphosphate + CO2 (R00014, EC 1.2.4.1). Catalysed by pyruvate dehydrogenase E1 component subunit alpha: pdha1b (111647281), pdha1a (111666255); pyruvate dehydrogenase E1 component subunit beta: pdhb (111668207).
2. 2-(alpha-Hydroxyethyl)thiamine diphosphate + Enzyme N6-(lipoyl)lysine <=> [Dihydrolipoyllysine-residue acetyltransferase] S-acetyldihydrolipoyllysine + Thiamin diphosphate (R03270, EC 1.2.4.1). Catalysed by pyruvate dehydrogenase E1 component subunit alpha: pdha1b, pdha1a; pyruvate dehydrogenase E1 component subunit beta: pdhb.
3. [Dihydrolipoyllysine-residue acetyltransferase] S-acetyldihydrolipoyllysine <=> Acetyl-CoA + Enzyme N6-(dihydrolipoyl)lysine. Acetyl-CoA + Enzyme N6-(dihydrolipoyl)lysine <=> CoA + [Dihydrolipoyllysine-residue acetyltransferase] S-acetyldihydrolipoyllysine (R02569, EC 2.3.1.12). Catalysed by pyruvate dehydrogenase E2 component (dihydrolipoyllysine-residue acetyltransferase): dlat (111666178).
- Alternative to steps 1-3: Pyruvate => Acetyl-CoA. Pyruvate + CoA + NAD+ <=> Acetyl-CoA + CO2 + NADH + H+ (R00209, EC 1.2.1.104). Catalysed by pyruvate dehydrogenase E1 component subunit alpha: pdha1b, pdha1a; pyruvate dehydrogenase E1 component subunit beta: pdhb; dihydrolipoyl dehydrogenase: dld; pyruvate dehydrogenase E2 component (dihydrolipoyllysine-residue acetyltransferase): dlat.
4. Enzyme N6-(dihydrolipoyl)lysine <=> Enzyme N6-(lipoyl)lysine. Reaction R07618 (dld), as in step 6 of reaction sequence 1.

Further reactions:
- Acetyl-CoA + Oxaloacetate <=> Citrate. ATP + Citrate + CoA <=> ADP + Orthophosphate + Acetyl-CoA + Oxaloacetate (R00352, EC 2.3.3.8). Catalysed by ATP citrate (pro-S)-lyase: aclya (111652814), aclyb (111657113).
- Oxaloacetate => Phosphoenolpyruvate. GTP + Oxaloacetate <=> GDP + Phosphoenolpyruvate + CO2 (R00431, EC 4.1.1.32). Catalysed by phosphoenolpyruvate carboxykinase (GTP): pck2 (111648212), pck1 (111652122).
- Oxaloacetate => Phosphoenolpyruvate. ITP + Oxaloacetate <=> IDP + Phosphoenolpyruvate + CO2 (R00726, EC 4.1.1.32). Catalysed by phosphoenolpyruvate carboxykinase (GTP): pck2, pck1.
- Pyruvate => Oxaloacetate. ATP + Pyruvate + HCO3- <=> ADP + Orthophosphate + Oxaloacetate (R00344, EC 6.4.1.1). Catalysed by pyruvate carboxylase: pcxb (111653464).

Compounds on the reference map, across all species:
Pyruvate; Acetyl-CoA; 2-Oxoglutarate; Oxaloacetate; Succinate; Thiamin diphosphate; Phosphoenolpyruvate; Succinyl-CoA; Fumarate; (S)-Malate; Citrate; Isocitrate; cis-Aconitate; 2-(alpha-Hydroxyethyl)thiamine diphosphate; Oxalosuccinate; 3-Carboxy-1-hydroxypropyl-ThPP; Enzyme N6-(lipoyl)lysine; Enzyme N6-(dihydrolipoyl)lysine; [Dihydrolipoyllysine-residue succinyltransferase] S-succinyldihydrolipoyllysine; [Dihydrolipoyllysine-residue acetyltransferase] S-acetyldihydrolipoyllysine

Name of this pathway: Citrate cycle (TCA cycle) - Seriola lalandi dorsalis (Yellowtail amberjack)
KEGG pathway slal00020
Class: Metabolism > Carbohydrate metabolism

The citrate cycle (TCA cycle, Krebs cycle) is an important aerobic pathway for the final steps of the oxidation of carbohydrates and fatty acids. The cycle starts with acetyl-CoA, the activated form of acetate, derived from glycolysis and pyruvate oxidation for carbohydrates and from beta oxidation of fatty acids. The two-carbon acetyl group in acetyl-CoA is transferred to the four-carbon compound of oxaloacetate to form the six-carbon compound of citrate. In a series of reactions two carbons in citrate are oxidized to CO2 and the reaction pathway supplies NADH for use in the oxidative phosphorylation and other metabolic processes. The pathway also supplies important precursor metabolites including 2-oxoglutarate. At the end of the cycle the remaining four-carbon part is transformed back to oxaloacetate. According to the genome sequence data, many organisms seem to lack genes for the full cycle, but contain genes for specific segments.

Modules complete in this genome:
- Citrate cycle, first carbon oxidation, oxaloacetate => 2-oxoglutarate (M00010)
- Citrate cycle, second carbon oxidation, 2-oxoglutarate => oxaloacetate (M00011)
- Gluconeogenesis, oxaloacetate => fructose-6P (M00003)
- Citrate cycle (TCA cycle, Krebs cycle) (M00009)
- Pyruvate oxidation, pyruvate => acetyl-CoA (M00307)

Related pathways:
- Glycolysis / Gluconeogenesis; Ascorbate and aldarate metabolism; Fatty acid biosynthesis; Fatty acid elongation; Fatty acid degradation; Oxidative phosphorylation; Arginine biosynthesis; Alanine, aspartate and glutamate metabolism; Valine, leucine and isoleucine degradation; Tyrosine metabolism; D-Amino acid metabolism; Glyoxylate and dicarboxylate metabolism
